Organism: Candidatus Minimicrobia vallesae, genome GCF_018866205.1 (Other_Bacteria); 14 of 21 orthologous groups of one pathway present.

- RpsA, Ribosomal protein S1 (COG0539): KOY49_RS00900 (WP_232736329.1, 97 aa)
- RpsB, Ribosomal protein S2 (COG0052): KOY49_RS01220 (WP_164999874.1, 242 aa)
- RpsC, Ribosomal protein S3 (COG0092): KOY49_RS02515 (WP_129630962.1, 211 aa)
- RpsD, Ribosomal protein S4 or related protein (COG0522): KOY49_RS02380 (WP_232736548.1, 206 aa)
- RpsF, Ribosomal protein S6 (COG0360): KOY49_RS00510 (WP_232736576.1, 82 aa)
- RpsG, Ribosomal protein S7 (COG0049): KOY49_RS02635 (WP_232735891.1, 140 aa)
- RpsH, Ribosomal protein S8 (COG0096): KOY49_RS02475 (WP_129630940.1, 133 aa)
- RpsK, Ribosomal protein S11 (COG0100): KOY49_RS02385 (WP_129632899.1, 129 aa)
- RpsL, Ribosomal protein S12 (COG0048): KOY49_RS02640 (WP_129631024.1, 137 aa)
- RpsM, Ribosomal protein S13 (COG0099): KOY49_RS02390 (WP_129632902.1, 128 aa)
- RpsP, Ribosomal protein S16 (COG0228): KOY49_RS03635 (WP_232736039.1, 110 aa)
- RpsR, Ribosomal protein S18 (COG0238): KOY49_RS00520 (WP_129632167.1, 65 aa)
- RpsS, Ribosomal protein S19 (COG0185): KOY49_RS02525 (WP_129630968.1, 88 aa)
- RpsT, Ribosomal protein S20 (COG0268): KOY49_RS00415 (WP_232736265.1, 97 aa)
Not found in this genome: RpsE (COG0098), RpsI (COG0103), RpsJ (COG0051), RpsN (COG0199), RpsO (COG0184), RpsQ (COG0186), RpsU (COG0828)

Pathway or system: Ribosome 30S subunit.
